# Glyoxylate and dicarboxylate metabolism - Mesoplasma lactucae
KEGG pathway mlac00630
Organism: Mesoplasma lactucae (Prokaryotes > Bacteria > Mycoplasmatota > Mesoplasma)
Genes are placed on KEGG's reference pathway by orthology. The organism may not use every step.
Class: Metabolism > Carbohydrate metabolism

Reactions
* Glycine => L-Serine. 5,10-Methylenetetrahydrofolate + Glycine + H2O <=> Tetrahydrofolate + L-Serine (R00945, EC 2.1.2.1). Catalysed by glycine hydroxymethyltransferase: glyA (CP520_02870).
* 4-Hydroxy-2-oxoglutarate <=> Pyruvate + Glyoxylate (R00470, EC 4.1.3.42). Catalysed by 2-dehydro-3-deoxyphosphogluconate aldolase / (4S)-4-hydroxy-2-oxoglutarate aldolase: CP520_03375.
